AMP biosynthesis via de novo pathway in Phytophthora ramorum

Class: Purine metabolism. Proteins placed by automatic annotation (unreviewed entries).

Sub-pathway: AMP from IMP
Step 1 of 2: adenylosuccinate synthase (EC 6.3.4.4). Genes: Phyra50974 (H3G7E1), Phyra81189 (H3GV61)
  IMP + L-aspartate + GTP = N(6)-(1,2-dicarboxyethyl)-AMP + GDP + phosphate + 2 H(+) [RHEA:15753]
Step 2 of 2: adenylosuccinate lyase (EC 4.3.2.2). Genes: Phyra71195 (H3G8H8)
  N(6)-(1,2-dicarboxyethyl)-AMP = fumarate + AMP [RHEA:16853]
  (2S)-2-[5-amino-1-(5-phospho-beta-D-ribosyl)imidazole-4-carboxamido]succinate = 5-amino-1-(5-phospho-beta-D-ribosyl)imidazole-4-carboxamide + fumarate [RHEA:23920]
